# 676720868 targets (part 2 of 3)

Organism: Sisymbrium irio
Source: PlantRegMap
Method: promoter scan with the factor's binding motif, no further support

Genes with the motif in their promoter, continued:
676787010, 676775066, 676739176, 676729958, 676705040, 676767992, 676778844, 676723180, 676790114, 676737208, 676741324, 676724272, 676707536, 676723964, 676727548, 676710050, 676698742, 676720286, 676786828, 676738700, 676787166, 676720682, 676736440, 676753012, 676744158,
676727026, 676787044, 676743386, 676759070, 676777134, 676713198, 676773424, 676769624, 676756012, 676787498, 676778870, 676754332, 676756490, 676706754, 676780150, 676771502, 676781644, 676727128, 676711044, 676708546, 676760530, 676762666, 676759530, 676717316, 676743270,
676713382, 676742938, 676727486, 676741922, 676751268, 676697086, 676753422, 676783642, 676707396, 676769210, 676774578, 676791382, 676768588, 676780940, 676777058, 676736374, 676711108, 676752342, 676779650, 676783116, 676768538, 676783676, 676709140, 676729188, 676716960,
676765172, 676777316, 676760830, 676718424, 676742746, 676742136, 676780734, 676763036, 676740570, 676781544, 676726118, 676718920, 676720730, 676778830, 676775932, 676722078, 676743532, 676790402, 676759556, 676733258, 676774414, 676743086, 676719144, 676753892, 676750162,
676736158, 676708474, 676740068, 676767348, 676724740, 676758194, 676740404, 676704546, 676711496, 676740660, 676748224, 676744632, 676707984, 676745684, 676770060, 676731652, 676790842, 676744458, 676791820, 676712878, 676714312, 676705110, 676745964, 676782674, 676715490,
676761546, 676744200, 676745506, 676764278, 676748476, 676741640, 676793878, 676709496, 676756728, 676716516, 676746414, 676729178, 676781168, 676781724, 676760924, 676781014, 676753770, 676722134, 676792714, 676793484, 676771038, 676753132, 676726160, 676707462, 676742788,
676778502, 676730686, 676784136, 676725242, 676716884, 676784862, 676746798, 676726242, 676736212, 676769158, 676762038, 676744874, 676787830, 676774102, 676773638, 676733366, 676751748, 676763906, 676729886, 676761212, 676701814, 676771552, 676779838, 676763568, 676745412,
676785048, 676730086, 676715314, 676793178, 676758390, 676770140, 676773506, 676732920, 676711636, 676772336, 676728202, 676728062, 676780858, 676785866, 676724510, 676766480, 676789664, 676711114, 676732298, 676750338, 676776212, 676704472, 676774668, 676701380, 676717868,
676749226, 676743786, 676762898, 676773368, 676731506, 676780820, 676777690, 676740618, 676706398, 676784372, 676755262, 676745880, 676747730, 676758074, 676747316, 676725342, 676706036, 676747126, 676706986, 676778480, 676735900, 676721460, 676720556, 676737378, 676748216,
676706206, 676710710, 676760714, 676784532, 676723294, 676757212, 676749064, 676753704, 676711282, 676730436, 676725516, 676721254, 676791600, 676707640, 676746144, 676742882, 676769310, 676794730, 676778230, 676770724, 676722938, 676753702, 676721398, 676777188, 676731044,
676728678, 676728642, 676718888, 676719504, 676777916, 676717678, 676749124, 676737008, 676729634, 676730660, 676726576, 676766978, 676742698, 676736548, 676703216, 676778856, 676778190, 676776066, 676763802, 676781246, 676713060, 676766936, 676736420, 676762830, 676785270,
676784540, 676786970, 676735918, 676714866, 676778694, 676730714, 676746758, 676717276, 676781426, 676742564, 676784018, 676770322, 676763194, 676757376, 676738118, 676782144, 676767286, 676766402, 676772324, 676777852, 676709860, 676709290, 676741566, 676725636, 676791996,
676710018, 676749282, 676786012, 676731820, 676726658, 676755496, 676770894, 676792678, 676734908, 676725724, 676703810, 676706480, 676702478, 676770646, 676757340, 676757296, 676766178, 676716066, 676717266, 676697792, 676779914, 676716950, 676733170, 676725832, 676777192,
676765934, 676767108, 676744722, 676708828, 676723450, 676709804, 676761200, 676724614, 676707788, 676719404, 676776326, 676757572, 676743214, 676765874, 676774562, 676716182, 676787588, 676709166, 676733478, 676724916, 676719816, 676767880, 676753274, 676726294, 676740352,
676707340, 676745032, 676727976, 676745384, 676776874, 676782840, 676770090, 676718976, 676765384, 676792114, 676736174, 676729730, 676746528, 676722050, 676785668, 676729374, 676737404, 676793736, 676746738, 676771302, 676711012, 676790004, 676742748, 676774690, 676726028,
676708856, 676702410, 676761016, 676734498, 676739714, 676737614, 676789512, 676722104, 676775840, 676775304, 676724570, 676772794, 676786072, 676767170, 676765162, 676753866, 676719906, 676728774, 676788108, 676786182, 676780866, 676740888, 676738628, 676754208, 676724224,
676738366, 676786278, 676774824, 676728014, 676763450, 676776920, 676794228, 676774682, 676725228, 676749016, 676762440, 676781766, 676789120, 676794638, 676765472, 676698766, 676783900, 676758354, 676732768, 676752484, 676775140, 676789280, 676749890, 676789106, 676703410,
676759564, 676793012, 676787452, 676739634, 676731592, 676736990, 676735674, 676789316, 676725666, 676780070, 676761430, 676758228, 676699002, 676743112, 676784032, 676730806, 676756780, 676770608, 676755298, 676762574, 676730720, 676732794, 676777172, 676757280, 676783516,
676742382, 676723674, 676791644, 676715020, 676739570, 676723388, 676764430, 676773886, 676768260, 676774400, 676789234, 676792422, 676720486, 676773284, 676772292, 676745808, 676788072, 676760712, 676759456, 676731226, 676707274, 676718342, 676752096, 676792636, 676753998,
676744630, 676718310, 676739586, 676754596, 676705416, 676709014, 676741388, 676710088, 676740606, 676744526, 676720406, 676702946, 676712384, 676750564, 676741354, 676724074, 676751324, 676751104, 676784850, 676735522, 676778840, 676772614, 676760866, 676771110, 676747936,
676759188, 676712682, 676793756, 676734386, 676755580, 676713766, 676768250, 676761468, 676763878, 676717406, 676774792, 676703982, 676768158, 676742460, 676779792, 676726516, 676750678, 676741796, 676766838, 676778934, 676765610, 676787540, 676703130, 676761022, 676745420,
676784412, 676759916, 676715390, 676765004, 676781028, 676726780, 676771522, 676730402, 676698176, 676793384, 676755346, 676709132, 676724588, 676709910, 676755624, 676741268, 676709106, 676714070, 676741784, 676789552, 676752616, 676744688, 676759376, 676702876, 676780746,
676770448, 676707206, 676781700, 676714120, 676767648, 676724636, 676770214, 676789790, 676790278, 676722480, 676723262, 676743736, 676775884, 676748680, 676705188, 676734518, 676788006, 676788470, 676735210, 676766900, 676790912, 676766048, 676791650, 676727326, 676723188,
676754756, 676777374, 676731930, 676772608, 676719328, 676750468, 676712554, 676729004, 676772186, 676763544, 676751094, 676752686, 676770488, 676786870, 676779090, 676726196, 676721710, 676749662, 676791474, 676748134, 676726484, 676745712, 676712260, 676724788, 676726134,
676752376, 676775218, 676779864, 676737000, 676706352, 676786446, 676742950, 676729570, 676782518, 676720046, 676733524, 676757088, 676735078, 676709684, 676770302, 676758172, 676710572, 676721116, 676725478, 676726226, 676786786, 676710376, 676770508, 676786680, 676743430,
676749106, 676794616, 676741026, 676709066, 676747210, 676704792, 676727656, 676770338, 676713496, 676791122, 676741976, 676750830, 676757322, 676774630, 676712090, 676735854, 676735532, 676760888, 676740092, 676739662, 676727592, 676732272, 676774018, 676763700, 676769822,
676737330, 676758924, 676722924, 676758950, 676757612, 676760798, 676734714, 676746998, 676773980, 676769738, 676745588, 676763944, 676793296, 676792970, 676715028, 676782662, 676751350, 676774742, 676765746, 676757184, 676791712, 676717626, 676762184, 676716164, 676755456,
676722212, 676733710, 676726976, 676794204, 676749138, 676756410, 676744680, 676707866, 676742004, 676734974, 676709220, 676792644, 676789320, 676761352, 676749218, 676737438, 676698596, 676780840, 676753868, 676767560, 676737108, 676764354, 676721870, 676730946, 676737232,
676738132, 676765438, 676759074, 676729098, 676709284, 676738190, 676774966, 676736310, 676721496, 676723138, 676744178, 676787164, 676707172, 676748122, 676712988, 676743594, 676763066, 676750032, 676785380, 676789562, 676726064, 676712760, 676785326, 676721630, 676786160,
676725738, 676732998, 676745146, 676745482, 676749246, 676707632, 676794102, 676735742, 676786862, 676713536, 676767270, 676781452, 676782548, 676707612, 676708114, 676728846, 676772994, 676717350, 676722748, 676760586, 676759748, 676793068, 676725020, 676787280, 676713776,
676726050, 676714522, 676730156, 676755404, 676736686, 676764304, 676787906, 676771272, 676745042, 676707120, 676746978, 676793174, 676743332, 676770188, 676794096, 676783420, 676736796, 676784134, 676745436, 676785718, 676775306, 676739702, 676749280, 676736404, 676760526,
676732510, 676791034, 676759544, 676766638, 676786642, 676778866, 676762270, 676737944, 676748982, 676708760, 676753352, 676740830, 676722094, 676718088, 676781142, 676720888, 676724578, 676769418, 676768238, 676774498, 676782636, 676745178, 676741916, 676770876, 676767730,
676754910, 676782296, 676717816, 676766202, 676766948, 676793598, 676706314, 676775974, 676711204, 676738408, 676774014, 676707952, 676728580, 676765258, 676759582, 676713550, 676717888, 676747632, 676755914, 676734302, 676722314, 676753102, 676768412, 676710628, 676773264,
676792616, 676725048, 676703728, 676770590, 676737924, 676710552, 676788508, 676741424, 676723508, 676768186, 676749798, 676791194, 676735868, 676777496, 676765830, 676791056, 676764524, 676702850, 676732150, 676735536, 676718812, 676708976, 676776670, 676737954, 676746134,
676708030, 676712756, 676742736, 676738704, 676781118, 676788660, 676725296, 676737682, 676728884, 676736682, 676775036, 676792130, 676726902, 676749730, 676752942, 676752108, 676767136, 676714352, 676739216, 676792472, 676750700, 676741876, 676765442, 676765782, 676726006,
676781760, 676706528, 676723448, 676734764, 676752244, 676755878, 676718016, 676780562, 676713600, 676779076, 676707676, 676766016, 676780936, 676712166, 676732234, 676720798, 676729614, 676712280, 676706674, 676788344, 676736502, 676720984, 676719524, 676755486, 676757430,
676774100, 676779228, 676775098, 676773204, 676733136, 676714218, 676770364, 676788548, 676780254, 676751474, 676720590, 676739548, 676776188, 676746970, 676776122, 676783204, 676714892, 676785236, 676713452, 676763634, 676785360, 676758360, 676708808, 676742716, 676770390,
676793796, 676721216, 676733486, 676766698, 676790212, 676751834, 676727172, 676742118, 676704422, 676711746, 676715082, 676749088, 676748776, 676715740, 676773622, 676758754, 676735932, 676788762, 676744704, 676727620, 676776174, 676779250, 676722048, 676748268, 676751504,
676734996, 676714576, 676732970, 676732176, 676735636, 676759388, 676786938, 676721778, 676743850, 676729450, 676755446, 676739080, 676787908, 676759010, 676752488, 676736156, 676754724, 676713728, 676751660, 676785980, 676781648, 676735538, 676711040, 676734848, 676759606,
676781920, 676772280, 676707674, 676733484, 676783316, 676707856, 676766062, 676716274, 676748468, 676725238, 676750170, 676705926, 676755260, 676731366, 676713510, 676771640, 676748540, 676763384, 676781318, 676760292, 676734248, 676719522, 676730306, 676765240, 676729136,
676758100, 676738174, 676752186, 676743518, 676707646, 676710662, 676743158, 676760876, 676773228, 676730062, 676713602, 676755694, 676702868, 676777860, 676729734, 676710584, 676771018, 676761042, 676742012, 676789178, 676789116, 676775906, 676742508, 676786076, 676778638,
676707744, 676743634, 676745830, 676719152, 676715456, 676708340, 676760590, 676697754, 676730348, 676754684, 676741882, 676765236, 676759670, 676765652, 676708000, 676696006, 676759968, 676761944, 676760704, 676749566, 676753896, 676709000, 676729888, 676727360, 676733156,
676794410, 676794236, 676766702, 676759444, 676727166, 676739390, 676723628, 676726024, 676746058, 676717920, 676720740, 676749270, 676700328, 676760454, 676776602, 676732592, 676715278, 676746522, 676789354, 676769544, 676731134, 676732410, 676699576, 676764142, 676756212,
676737508, 676713586, 676718802, 676734780, 676735488, 676729650, 676788542, 676772680, 676791024, 676720690, 676753490, 676736724, 676707330, 676710786, 676783616, 676715300, 676765306, 676740646, 676711194, 676742988, 676785434, 676771022, 676735246, 676763394, 676758724,
676763918, 676771296, 676729918, 676710916, 676792270, 676726194, 676733892, 676706782, 676725274, 676778914, 676717588, 676782790, 676787352, 676779858, 676753086, 676792034, 676791580, 676718296, 676791706, 676767188, 676714380, 676714594, 676787714, 676728584, 676722070,
676753220, 676743974, 676737310, 676765638, 676772190, 676736148, 676742964, 676784096, 676758124, 676735152, 676766182, 676779732, 676754970, 676715308, 676780042, 676710514, 676738496, 676735566, 676715912, 676744320, 676721392, 676720130, 676775996, 676729356, 676781812,
676778486, 676727466, 676722028, 676770668, 676777628, 676767094, 676783096, 676742504, 676709048, 676775948, 676735624, 676778524, 676764352, 676760702, 676747434, 676795044, 676762378, 676759386, 676714200, 676735082, 676772328, 676764062, 676708580, 676746608, 676712966,
676786654, 676715262, 676714782, 676781580, 676746748, 676735366, 676754558, 676735052, 676732284, 676754864, 676708478, 676733682, 676747606, 676750044, 676767684, 676736632, 676731792, 676701568, 676748012, 676742028, 676705628, 676726644, 676760536, 676706702, 676737830,
676760522, 676785304, 676737984, 676735010, 676706854, 676708018, 676780508, 676725996, 676737242, 676780092, 676753482, 676759454, 676727110, 676753418, 676728608, 676731514, 676705140, 676745940, 676740110, 676793396, 676772622, 676778462, 676746330, 676784584, 676738162,
676704390, 676770208, 676787796, 676780760, 676716546, 676748580, 676743392, 676748346, 676760716, 676783608, 676748168, 676787850, 676721348, 676743140, 676775180, 676744656, 676752322, 676766302, 676744288, 676770574, 676738032, 676771250, 676754078, 676721074, 676771572,
676763144, 676728478, 676736436, 676722306, 676773298, 676738898, 676786538, 676745308, 676761426, 676708466, 676698178, 676713826, 676765112, 676738902, 676782492, 676720488, 676714664, 676739958, 676707818, 676700946, 676736920, 676753662, 676732734, 676792922, 676717324,
676759138, 676759928, 676778956, 676769632, 676788310, 676776204, 676751304, 676750880, 676776828, 676778306, 676761196, 676756152, 676785816, 676783502, 676781298, 676782186, 676792240, 676710680, 676734370, 676737150, 676735600, 676723338, 676784410, 676751346, 676745876,
676720068, 676762088, 676735684, 676787998, 676784566, 676738710, 676793062, 676766360, 676728606, 676756950, 676728990, 676731772, 676759810, 676766210, 676773254, 676754670, 676746008, 676778436, 676754144, 676748300, 676715828, 676736622, 676728966, 676706806, 676738344,
676702632, 676700432, 676758284, 676740526, 676720370, 676727914, 676713156, 676771912, 676740324, 676740264, 676726422, 676722864, 676779784, 676757102, 676783342, 676792968, 676752008, 676789380, 676787558, 676766108, 676761734, 676788162, 676736032, 676743976, 676790490,
676740538, 676784844, 676774482, 676773056, 676787594, 676762678, 676704588, 676789668, 676741198, 676736928, 676753500, 676710448, 676784248, 676787214, 676760620, 676721120, 676791488, 676706376, 676755264, 676787238, 676764948, 676771778, 676705098, 676713872, 676783176,
676780808, 676730078, 676714750, 676779668, 676706342, 676779068, 676735560, 676767110, 676720116, 676781104, 676755738, 676788206, 676725172, 676736400, 676765778, 676772508, 676778238, 676713088, 676728424, 676704888, 676777320, 676770282, 676741896, 676780482, 676715996,
676780598, 676756920, 676719122, 676721882, 676730476, 676712258, 676719882, 676742170, 676750124, 676723036, 676781492, 676786146, 676743244, 676716504, 676727344, 676775666, 676775926, 676771160, 676758696, 676783440, 676720858, 676781022, 676781784, 676719174, 676745334,
676772784, 676723506, 676721620, 676755558, 676758760, 676782798, 676742262, 676734548, 676740498, 676773332, 676766442, 676727096, 676727042, 676722830, 676716986, 676718042, 676744494, 676778564, 676761392, 676734662, 676793286, 676718984, 676720560, 676725672, 676763532,
676752922, 676729698, 676704744, 676789248, 676789180, 676716550, 676722936, 676712276, 676785724, 676751530, 676751230, 676768160, 676789242, 676708530, 676792266, 676794128, 676777842, 676724242, 676709604, 676749618, 676747036, 676780132, 676759902, 676773040, 676711202,
676755556, 676722662, 676782690, 676721294, 676754880, 676782558, 676752516, 676764462, 676715076, 676742958, 676771910, 676739508, 676780850, 676766910, 676773060, 676745738, 676781348, 676783142, 676734020, 676725070, 676726620, 676747584, 676758142, 676765784, 676727212,
676763622, 676715426, 676717634, 676730054, 676708168, 676790778, 676751792, 676760138, 676703402, 676785114, 676754412, 676755494, 676741918, 676714554, 676749454, 676747554, 676724894, 676790108, 676707664, 676751114, 676791260, 676791498, 676770442, 676718946, 676739200,
676724442, 676705026, 676715102, 676766004, 676759628, 676755938, 676725336, 676720282, 676778822, 676717258, 676790210, 676759438, 676762096, 676707504, 676728270, 676777512, 676762106, 676779094, 676759620, 676712338, 676735618, 676719550, 676759264, 676784836, 676741374,
676757390, 676727180, 676722616, 676708292, 676736450, 676740020, 676774084, 676721930, 676777046, 676772948, 676727218, 676729442, 676747956, 676716072, 676784152, 676708370, 676738840, 676723280, 676734092, 676739582, 676781868, 676793400, 676769130, 676793060, 676772722,
676750236, 676755058, 676730666, 676755682, 676782596, 676750026, 676766914, 676748024, 676710826, 676771590, 676735306, 676705838, 676750842, 676714754, 676778456, 676760840, 676767546, 676745578, 676783308, 676774042, 676764256, 676792798, 676745500, 676741524, 676785068,
676707594, 676775938, 676725246, 676727272, 676724670, 676766534, 676772388, 676714216, 676780504, 676741052, 676725842, 676739870, 676702872, 676713906, 676724058, 676771514, 676744904, 676717628, 676769348, 676752876, 676721240, 676784156, 676731132, 676735428, 676750106,
676778376, 676787730, 676732972, 676786986, 676781010, 676792424, 676706690, 676752082, 676718082, 676720508, 676747154, 676727266, 676727604, 676749630, 676710656, 676756464, 676771986, 676775952, 676730418, 676745956, 676707430, 676755508, 676767182, 676725356, 676736934,
676763736, 676752432, 676754604, 676740860, 676714000, 676710940, 676773750, 676791320, 676718086, 676771642, 676793750, 676741792, 676791388, 676724324, 676714698, 676766038, 676787914, 676772382, 676726974, 676777314, 676709798, 676725476, 676749070, 676787300, 676754882,
676779304, 676718986, 676728364, 676771398, 676720614, 676751706, 676788084, 676709858, 676735336, 676712728, 676746704, 676776276, 676711702, 676758928, 676706456, 676743738, 676762904, 676725382, 676752626, 676749476, 676725332, 676734278, 676775838, 676703328, 676772762,
676775934, 676751314, 676725212, 676719436, 676774730, 676742444, 676733480, 676761902, 676711448, 676786442, 676737686, 676718596, 676788442, 676777204, 676789098, 676750006, 676758362, 676785576, 676709272, 676789750, 676757522, 676782168, 676735400, 676707210, 676767044,
676753474, 676772220, 676751574, 676723340, 676771030, 676789712, 676710270, 676776896, 676715292, 676725402, 676732412, 676763652, 676793534, 676759552, 676769246, 676759182, 676751498, 676766748, 676746210, 676748112, 676721474, 676710716, 676713078, 676761494, 676767354,
676747758, 676734592, 676755706, 676778048, 676764464, 676770314, 676721944, 676729838, 676726164, 676727240, 676794154, 676764474, 676790654, 676754030, 676744006, 676780168, 676777886, 676745694, 676699572, 676783862, 676775598, 676786434, 676764888, 676776724, 676773822,
676751562, 676708468, 676752646, 676724190, 676765046, 676717904, 676761328, 676729464, 676727540, 676722150, 676790676, 676723070, 676703194, 676767034, 676765482, 676777004, 676758720, 676790006, 676695644, 676723728, 676714778, 676778130, 676783068, 676757144, 676719114,
676792534, 676795026, 676725828, 676747038, 676760774, 676702900, 676781134, 676757450, 676753690, 676747322, 676766218, 676724734, 676720402, 676747728, 676732180, 676720644, 676741250, 676728432, 676718232, 676776126, 676743266, 676713680, 676718044, 676728776, 676774344,
676773232, 676786726, 676758458, 676768932, 676784672, 676711558, 676731800, 676776720, 676729830, 676762472, 676715704, 676782290, 676714038, 676771576, 676731744, 676765930, 676790134, 676724754, 676758962, 676771534, 676772368, 676779206, 676704276, 676767120, 676715066,
676740300, 676782340, 676738050, 676782542, 676739480, 676766022, 676708504, 676731282, 676784006, 676720902, 676713504, 676745064, 676763190, 676711484, 676774356, 676757502, 676787878, 676760512, 676788714, 676736726, 676707710, 676708444, 676759472, 676703986, 676780638,
676767288, 676757740, 676753768, 676726608, 676756376, 676730150, 676785178, 676733608, 676739458, 676786324, 676779348, 676752724, 676762728, 676706160, 676740310, 676716904, 676786866, 676748194, 676740486, 676707762, 676728626, 676781928, 676759506, 676710388, 676774278,
676716690, 676698090, 676766056, 676717228, 676702364, 676759174, 676776414, 676733692, 676782294, 676758162, 676717070, 676784538, 676720364, 676705660, 676784768, 676786968, 676722018, 676726656, 676724770, 676705868, 676756028, 676710804, 676711398, 676792838, 676778368,
676742518, 676745794, 676768192, 676782254, 676767130, 676786874, 676722588, 676757920, 676793748, 676704380, 676749850, 676722926, 676765696, 676766478, 676745480, 676732376, 676721346, 676772118, 676746222, 676786536, 676721986, 676716436, 676713808, 676732306, 676744888,
676721386, 676780818, 676750298, 676730258, 676777624, 676785608, 676735028, 676786772, 676760060, 676774032, 676715352, 676757972, 676710856, 676764122, 676718178, 676763546, 676698144, 676773146, 676775222, 676710702, 676741940, 676791842, 676718962, 676773286, 676739316,
676744284, 676785770, 676758148, 676745662, 676738916, 676745804, 676778160, 676794650, 676778594, 676733446, 676790348, 676778512, 676735190, 676739920, 676716040, 676720124, 676712792, 676701406, 676781752, 676778900, 676782666, 676774530, 676745098, 676703618, 676717338,
676714994, 676793836, 676753216, 676791664, 676709302, 676752910, 676732738, 676787404, 676697480, 676710910, 676717846, 676785760, 676754534, 676731894, 676766216, 676702412, 676760720, 676745028, 676774936, 676765598, 676716484, 676781004, 676755872, 676757628, 676738728,
676704680, 676729760, 676784722, 676783604, 676794612, 676719308, 676718698, 676783160, 676733274, 676789430, 676746538, 676752872, 676779302, 676740638, 676718578, 676759584, 676739482, 676773786, 676788064, 676780422, 676752068, 676788908, 676724782, 676757676, 676726502,
676745250, 676775142, 676762244, 676706980, 676705086, 676749636, 676759360, 676753218, 676719608, 676770392, 676716278, 676741016, 676751394, 676746096, 676776036, 676768070, 676778738, 676779508, 676725792, 676764840, 676786788, 676736638, 676703842, 676727626, 676729222,
676724608, 676752192, 676787670, 676793070, 676748140, 676766844, 676755312, 676708858, 676725444, 676733256, 676713098, 676709986, 676723944, 676772570, 676742174, 676753308, 676753678, 676729664, 676743486, 676716070, 676739376, 676738388, 676792178, 676719080, 676736430,
676719526, 676789694, 676703038, 676711710, 676774040, 676761550, 676725050, 676779768, 676783640, 676743006, 676771460, 676732524, 676733954, 676761312, 676721020, 676775008, 676711046, 676748248, 676745714, 676718080, 676748270, 676793612, 676743308, 676743258, 676768438,
676752152, 676705552, 676740536, 676742368, 676711868, 676718628, 676786272, 676755586, 676728152, 676709378, 676717544, 676729076, 676766334, 676756142, 676747324, 676741888, 676791088, 676730554, 676738024, 676791942, 676776976, 676722418, 676734350, 676740054, 676740512,
676734958, 676698358, 676744700, 676763536, 676757116, 676707930, 676743980, 676746430, 676746118, 676698116, 676751130, 676723160, 676700610, 676728010, 676744394, 676719468, 676772276, 676707488, 676750054, 676761242, 676766888, 676728222, 676737226, 676736242, 676738168,
676728292, 676712146, 676710918, 676701936, 676768202, 676766834, 676726784, 676721992, 676722358, 676759420, 676708608, 676755300, 676723826, 676743212, 676747052, 676705650, 676699532, 676745810, 676787538, 676783568, 676748914, 676794534, 676754524, 676785606, 676696086,
676784384, 676775728, 676769498, 676751466, 676760106, 676776018, 676725916, 676787880, 676737824, 676774596, 676743472, 676718696, 676764288, 676703832, 676788440, 676765492, 676717638, 676790094, 676742804, 676760856, 676729368, 676723524, 676747426, 676764082, 676726672,
676730050, 676709422, 676727398, 676783446, 676750704, 676784662, 676794054, 676757354, 676729602, 676794966, 676792628, 676731156, 676719100, 676724672, 676735728, 676715858, 676771544, 676749724, 676779550, 676714374, 676784670, 676779116, 676769532, 676713966, 676751842,
676756506, 676743192, 676727214, 676721942, 676764338, 676708056, 676754060, 676706732, 676785452, 676727208, 676766034, 676762682, 676768648, 676698908, 676768582, 676793906, 676718314, 676782304, 676729828, 676759476, 676773226, 676732380, 676792062, 676726292, 676783466,
676728032, 676717726, 676761292, 676744194, 676722112, 676768698, 676737126, 676739422, 676760630, 676792460, 676748138, 676723658, 676700336, 676755830, 676697662, 676723962, 676732702, 676737970, 676726282, 676744756, 676737786, 676789594, 676784100, 676779710, 676782806,
676746764, 676734140, 676731452, 676776994, 676728380, 676754288, 676755930, 676793890, 676741644, 676735006, 676735112, 676737798, 676766526, 676792572, 676746508, 676703704, 676725980, 676706274, 676746952, 676767918, 676716764, 676739854, 676787798, 676744032, 676734840,
676703160, 676709392, 676740600, 676757880, 676729090, 676761202, 676780558, 676752092, 676791008, 676775160, 676716486, 676716410, 676751264, 676736386, 676740756, 676785828, 676752010, 676772574, 676759570, 676732392, 676706654, 676749428, 676708894, 676713244, 676760168,
676737042, 676697170, 676722100, 676709940, 676764824, 676763868, 676740890, 676756512, 676765908, 676758506, 676759624, 676760688, 676711228, 676766082, 676721222, 676782966, 676772014, 676781866, 676784754, 676780440, 676741340, 676733600, 676773064, 676748508, 676785200,
676788416, 676739492, 676791376, 676724194, 676716748, 676773792, 676730446, 676787954, 676756970, 676752156, 676780860, 676763260, 676727288, 676766118, 676730502, 676730764, 676749678, 676752494, 676719656, 676742994, 676771880, 676749552, 676715554, 676727222, 676725574,
676766256, 676721880, 676721158, 676759664, 676762052, 676782368, 676758418, 676769070, 676728772, 676752844, 676734274, 676793202, 676791930, 676750872, 676721678, 676761676, 676759666, 676791826, 676739536, 676735838, 676759020, 676739476, 676762524, 676751728, 676762238,
676788322, 676734644, 676725890, 676729922, 676726410, 676788258, 676748072, 676755796, 676706900, 676708930, 676760252, 676724150, 676752530, 676758348, 676714978, 676770380, 676791326, 676786540, 676711704, 676731844, 676763890, 676783434, 676794502, 676773880, 676789748,
676747580, 676763340, 676789352, 676746338, 676783890, 676701182, 676780730, 676736818, 676728628, 676741878, 676727602, 676726538, 676779382, 676728912, 676717218, 676792992, 676789556, 676739936, 676708722, 676743360, 676794492, 676704096, 676790858, 676777788, 676792624,
676705060, 676724028, 676754206, 676772512, 676753686, 676771496, 676793488, 676736922, 676704974, 676753166, 676719364, 676773956, 676731898, 676755782, 676746946, 676747476, 676786370, 676699198, 676785970, 676737754, 676709620, 676710752, 676721854, 676743540, 676775730,
676752382, 676705116, 676767304, 676732178, 676738550, 676730474, 676745430, 676755034, 676774060, 676746996, 676725974, 676717428, 676786834, 676759508, 676718484, 676794352, 676726884, 676725140, 676738604, 676734830, 676714794, 676764970, 676739672, 676727638, 676709282,
676724988, 676742852, 676790670, 676751152, 676763268, 676711120, 676733440, 676791778, 676697462, 676712084, 676750526, 676746318, 676742208, 676712556, 676721272, 676759280, 676735404, 676755842, 676735448, 676730346, 676735766, 676794442, 676781346, 676713700, 676735662,
676753044, 676791746, 676708386, 676744866, 676724862, 676757076, 676707622, 676714154, 676759056, 676775950, 676735794, 676739846, 676719814, 676723226, 676788758, 676761840, 676777112, 676741766, 676716432, 676778932, 676781716, 676701626, 676771400, 676768484, 676723482,
676749474, 676738556, 676784170, 676774566, 676771324, 676752442, 676783594, 676735594, 676716568, 676784988, 676771936, 676785050, 676773102, 676770814, 676775620, 676785168, 676784586, 676753860, 676735118, 676758086, 676745292, 676748670, 676717068, 676712580, 676792674,
676775618, 676794124, 676757472, 676708746, 676722224, 676789950, 676715252, 676752930, 676709490, 676749410, 676752932, 676733674, 676734960, 676756688, 676791436, 676759096, 676734192, 676771886, 676702528, 676790942, 676774044, 676732720, 676713100, 676720470, 676756072,
676767794, 676792568, 676736446, 676720838, 676772862, 676756504, 676784120, 676777908, 676791982, 676726374, 676794848, 676748782, 676709216, 676752316, 676714416, 676713646, 676780650, 676722466, 676739366, 676718032, 676712830, 676778182, 676775930, 676788822, 676724350,
676786872, 676714718, 676747504, 676707056, 676793486, 676714348, 676759060, 676706956, 676769570, 676753820, 676713734, 676774736, 676758022, 676752202, 676784312, 676766290, 676751060, 676764402, 676741138, 676707614, 676712330, 676782128, 676767228, 676753300, 676715290,
676783250, 676725244, 676779476, 676718048, 676713230, 676725358, 676724480, 676749146, 676790964, 676722228, 676755908, 676742290, 676713392, 676784554, 676793724, 676728762, 676779852, 676778890, 676740328, 676791380, 676792784, 676751516, 676716226, 676723122, 676727568,
676776684, 676739770, 676706592, 676714078, 676774168, 676715374, 676784682, 676734880, 676717640, 676714278, 676755296, 676778736, 676721878, 676762940, 676734878, 676747582, 676721440, 676725270, 676758976, 676785748, 676741196, 676750696, 676781402, 676713238, 676792012,
676795022, 676779110, 676728916, 676752870, 676704682, 676719686, 676754848, 676719264, 676710520, 676757316, 676727082, 676737882, 676746668, 676746124, 676704226, 676785186, 676756540, 676752946, 676734810, 676699938, 676726964, 676788184, 676742322, 676789104, 676786684
